sulfoquinovosyl diacylglycerol biosynthesis

Organism: Oryza sativa japonica
Source: OryzaCyc PMN 17 (computationally predicted pathway/genome database)

Identifier: PWYQT-4427
Pathway class: Fatty Acid and Lipid Biosynthesis
References: PMID 15012227, 7592762, 10629209, 9465123, 11073956, 14675442, 31487556, 17334828, 9143325, 15752726

Summary:
Supporting evidence for this pathway in Oryza sativa Japonica Group: This pathway is on the list of Common Viridiplantae Pathways (CVP) generated for the COMET project, which includes pathways that are thought to be present in all or most Viridiplantae species including algae. All UPP pathways are automatically imported into databases regardless of Pathologic predictions. Summary from MetaCyc: Photosynthetic membranes, such as plant chloroplast membranes, need a certain amount of anionic lipids for their proper function. These anionic lipids can be either phospholipids such as phosphatidylglycerol or sulfolipids such as sulfoquinovosyldiacylglycerol (SQDG). SQDG is also classified as a glycolipid. However the characteristic structure of SQDG is the unique head group constituent 6-sulfo-D-quinovose, which is a derivative of glucose where 6-hydroxy is replaced by sulfonate [PMID 15012227]. SQDG is synthesized from UDP-α-D-sulfoquinovopyranose by the action of EC 2.4.1.M2. The presence of a possible sulfoquinovose nucleotide in algal extracts was suggested already in 1963, but its existence was confirmed only in 1995, by its accumulation in an G-44027 mutant [PMID 7592762]. Insight into this pathway was provided with the discovery of a four genes cluster (sqdA, sqdB, sqdC, and sqdD) encoding sulfolipid biosynthesis in Cereibacter sphaeroides [PMID 1400200, 1551852]. It has been shown that G-44027 encodes EC 2.4.1.M2 [PMID 7592762]. Out of these four genes, only SYNPCC7942_0578 has homologues in cyanobacteria. However, a gene next to it in the genome of the cyanobacterium Synechococcus elongatus, SYNPCC7942_0579, was shown to encode the cyanobacterial sulfoquinovosyldiacylglycerol synthase [PMID 10629209]. The cyanobacterial SYNPCC7942_0578 gene was used to isolate a cDNA for the orthologous Arabidopsis thaliana G-741 gene [PMID 9465123], which was subsequently shown to encode EC 3.13.1.1 [PMID 11073956]. The synthesis of SQDG is not crucial under normal growth condition. It only becomes important when phosphate is limited [PMID 9465123]. Under such conditions, the increase of SQDG levels compensates for the decrease in phospholipids and ensures a constant proportion of anionic lipids in chloroplast membranes [PMID 14675442]. In the cyanobacterium Synechococcus elongatus the concentration of SQDG increased by 90% upon exposure to phosphate stress [PMID 31487556]. While the general scheme of the pathway is understood, there are still some unanswered questions [PMID 17334828]. The mechanism of SQDG assembly in bacteria like Cereibacter sphaeroides remains unclear, as the function of the essential genes sqdA and sqdC is still unknown. Disruption of sqdC led to the accumulation of sulfoquinovosyl-1-O-dihydroxyacetone, suggesting it may be an intermediate in the pathway in that organism [PMID 9143325]. In addition, the SQD1 enzyme of Arabidopsis thaliana was found to form a complex with ferredoxin-dependent glutamate synthase, and the significance of this finding is also not understood [PMID 15752726].

Steps:
1. UDP-α-D-glucose + sulfite + H+ => UDP-α-D-sulfoquinovopyranose + H2O (EC 3.13.1.1; RXN-1223)
   enzyme: UDP-sulfoquinovose synthase, encoded by Os05g0387200
2. UDP-α-D-sulfoquinovopyranose + a 1,2-diacyl-sn-glycerol => a 1,2-diacyl-3-(6-sulfo-α-D-quinovosyl)-sn-glycerol + UDP + H+ (EC 2.4.1; RXN-1224)
   enzyme: enzyme, encoded by Os01g0142300, Os07g0100300, Os03g0265100

Genes (4): Os05g0387200, Os01g0142300, Os07g0100300, Os03g0265100
